A KEGG organism pathway
Organism: Mesorhizobium erdmanii (Prokaryotes > Bacteria > Alphaproteobacteria > Mesorhizobium)
Projected from a reference pathway through KEGG orthologs, so not all of it need apply to this organism.

Reaction sequence 1
1. Phosphoenolpyruvate + D-Erythrose 4-phosphate => 2-Dehydro-3-deoxy-D-arabino-heptonate 7-phosphate. Phosphoenolpyruvate + D-Erythrose 4-phosphate + H2O <=> 2-Dehydro-3-deoxy-D-arabino-heptonate 7-phosphate + Orthophosphate (R01826, EC 2.5.1.54). Catalysed by 3-deoxy-7-phosphoheptulonate synthase: EB233_02480, EB233_18640.
2. 2-Dehydro-3-deoxy-D-arabino-heptonate 7-phosphate => 3-Dehydroquinate. 2-Dehydro-3-deoxy-D-arabino-heptonate 7-phosphate <=> 3-Dehydroquinate + Orthophosphate (R03083, EC 4.2.3.4). Catalysed by 3-dehydroquinate synthase: EB233_07785.
3. 3-Dehydroquinate <=> 3-Dehydroshikimate. 3-Dehydroquinate <=> 3-Dehydroshikimate + H2O (R03084, EC 4.2.1.10). Catalysed by 3-dehydroquinate dehydratase II: aroQ (EB233_20805).
4. 3-Dehydroshikimate <=> Shikimate. Shikimate + NADP+ <=> 3-Dehydroshikimate + NADPH + H+ (R02413, EC 1.1.1.25). Catalysed by shikimate dehydrogenase: EB233_04360.
5. Shikimate => Shikimate 3-phosphate. ATP + Shikimate <=> ADP + Shikimate 3-phosphate (R02412, EC 2.7.1.71). Catalysed by shikimate kinase: EB233_07780.
6. Shikimate 3-phosphate <=> 5-O-(1-Carboxyvinyl)-3-phosphoshikimate. Phosphoenolpyruvate + Shikimate 3-phosphate <=> Orthophosphate + 5-O-(1-Carboxyvinyl)-3-phosphoshikimate (R03460, EC 2.5.1.19). Catalysed by 3-phosphoshikimate 1-carboxyvinyltransferase: aroA (EB233_01565).
7. 5-O-(1-Carboxyvinyl)-3-phosphoshikimate => Chorismate. 5-O-(1-Carboxyvinyl)-3-phosphoshikimate <=> Chorismate + Orthophosphate (R01714, EC 4.2.3.5). Catalysed by chorismate synthase: EB233_25185.

Reaction sequence 2
1. Chorismate => Anthranilate. Chorismate + Ammonia <=> Anthranilate + Pyruvate + H2O (R00985, EC 4.1.3.27). Catalysed by anthranilate synthase: EB233_11325. Alternatively: Chorismate + L-Glutamine <=> Anthranilate + Pyruvate + L-Glutamate (R00986, EC 4.1.3.27). Catalysed by anthranilate synthase: EB233_11325.
2. Anthranilate <=> N-(5-Phospho-D-ribosyl)anthranilate. N-(5-Phospho-D-ribosyl)anthranilate + Diphosphate <=> Anthranilate + 5-Phospho-alpha-D-ribose 1-diphosphate (R01073, EC 2.4.2.18). Catalysed by anthranilate phosphoribosyltransferase: trpD (EB233_19475).
3. N-(5-Phospho-D-ribosyl)anthranilate <=> 1-(2-Carboxyphenylamino)-1-deoxy-D-ribulose 5-phosphate (R03509, EC 5.3.1.24). Catalysed by phosphoribosylanthranilate isomerase: EB233_02145.
4. 1-(2-Carboxyphenylamino)-1-deoxy-D-ribulose 5-phosphate <=> Indoleglycerol phosphate. 1-(2-Carboxyphenylamino)-1-deoxy-D-ribulose 5-phosphate <=> Indoleglycerol phosphate + CO2 + H2O (R03508, EC 4.1.1.48). Catalysed by indole-3-glycerol phosphate synthase: trpC (EB233_19470).
5. Indoleglycerol phosphate <=> L-Tryptophan. L-Serine + Indoleglycerol phosphate <=> L-Tryptophan + D-Glyceraldehyde 3-phosphate + H2O (R02722, EC 4.2.1.20). Catalysed by tryptophan synthase alpha chain: EB233_02135; tryptophan synthase beta chain: trpB (EB233_02140).

Reaction sequence 3
1. Chorismate <=> Prephenate (R01715, EC 5.4.99.5). Catalysed by chorismate mutase: EB233_04850.
2. Prephenate => Phenylpyruvate. Prephenate <=> Phenylpyruvate + H2O + CO2 (R01373, EC 4.2.1.51). Catalysed by prephenate dehydratase: EB233_00315.
3. Phenylpyruvate <=> L-Phenylalanine. L-Phenylalanine + 2-Oxoglutarate <=> Phenylpyruvate + L-Glutamate (R00694, EC 2.6.1.1, 2.6.1.9). Catalysed by aspartate aminotransferase: EB233_30945, EB233_10325, EB233_12160; aspartate aminotransferase: EB233_20020; histidinol-phosphate aminotransferase: EB233_24155, EB233_26805, EB233_26970, hisC (EB233_31460), EB233_07905.

Further reactions
  Prephenate <=> 3-(4-Hydroxyphenyl)pyruvate. Prephenate + NAD+ <=> 3-(4-Hydroxyphenyl)pyruvate + CO2 + NADH + H+ (R01728, EC 1.3.1.12). Catalysed by cyclohexadieny/prephenate dehydrogenase: EB233_07910.
  3-(4-Hydroxyphenyl)pyruvate <=> L-Tyrosine. L-Tyrosine + 2-Oxoglutarate <=> 3-(4-Hydroxyphenyl)pyruvate + L-Glutamate (R00734, EC 2.6.1.1, 2.6.1.9). Catalysed by aspartate aminotransferase: EB233_30945, EB233_10325, EB233_12160; aspartate aminotransferase: EB233_20020; histidinol-phosphate aminotransferase: EB233_24155, EB233_26805, EB233_26970, hisC, EB233_07905.
  L-Arogenate => L-Tyrosine. L-Arogenate + NAD+ <=> L-Tyrosine + CO2 + NADH + H+ (R00732, EC 1.3.1.43). Catalysed by cyclohexadieny/prephenate dehydrogenase: EB233_07910.
  L-Arogenate => L-Phenylalanine. L-Arogenate <=> L-Phenylalanine + H2O + CO2 (R00691, EC 4.2.1.51). Catalysed by prephenate dehydratase: EB233_00315.
  Indoleglycerol phosphate <=> Indole. Indoleglycerol phosphate <=> Indole + D-Glyceraldehyde 3-phosphate (R02340, EC 4.2.1.20). Catalysed by tryptophan synthase alpha chain: EB233_02135; tryptophan synthase beta chain: trpB.
  Indole => L-Tryptophan. L-Serine + Indole <=> L-Tryptophan + H2O (R00674, EC 4.2.1.20). Catalysed by tryptophan synthase alpha chain: EB233_02135; tryptophan synthase beta chain: trpB.
  L-Phenylalanine => L-Tyrosine. Tetrahydrobiopterin + L-Phenylalanine + Oxygen <=> Dihydrobiopterin + L-Tyrosine + H2O (R01795, EC 1.14.16.1). Catalysed by phenylalanine-4-hydroxylase: phhA (EB233_03280).

The pathway described above: Phenylalanine, tyrosine and tryptophan biosynthesis - Mesorhizobium erdmanii
KEGG pathway merd00400
Class: Metabolism > Amino acid metabolism

Modules complete in this genome
  Shikimate pathway, phosphoenolpyruvate + erythrose-4P => chorismate (M00022)
  Tryptophan biosynthesis, chorismate => tryptophan (M00023)
